Lysine biosynthesis in Musicola paradisiaca Ech703

Genome GCF_000023545.1 (Gammaproteobacteria); 10 of 12 orthologous groups present.

- MetL1, Aspartate kinase (COG0527; EC 2.7.2.4): DD703_RS02340 (WP_012764092.1, 455 aa), DD703_RS02920 (WP_012764202.1, 818 aa), DD703_RS18965 (WP_015855435.1, 811 aa)
  L-aspartate + ATP = 4-phospho-L-aspartate + ADP
- Asd, Aspartate-semialdehyde dehydrogenase (COG0136; EC 1.2.1.11): DD703_RS01360 (WP_012763909.1, 366 aa), DD703_RS12820 (WP_015854260.1, 336 aa)
  L-aspartate 4-semialdehyde + phosphate + NADP(+) = 4-phospho-L-aspartate + NADPH + H(+)
- DapA, 4-hydroxy-tetrahydrodipicolinate synthase (COG0329; EC 4.3.3.7): DD703_RS01525 (WP_012763941.1, 308 aa), DD703_RS03465 (WP_012764319.1, 294 aa), DD703_RS05365 (WP_012764694.1, 292 aa), DD703_RS06655 (WP_012764948.1, 295 aa), DD703_RS07200 (WP_012765059.1, 294 aa), DD703_RS09065 (WP_012765428.1, 304 aa), DD703_RS19590 (WP_015855564.1, 314 aa)
  L-aspartate 4-semialdehyde + pyruvate = (2S,4S)-4-hydroxy-2,3,4,5-tetrahydrodipicolinate + H2O + H(+)
- DapB, 4-hydroxy-tetrahydrodipicolinate reductase (COG0289; EC 1.17.1.8): DD703_RS03015 (WP_012764221.1, 273 aa)
  (1) (S)-2,3,4,5-tetrahydrodipicolinate + NAD(+) + H2O = (2S,4S)-4-hydroxy-2,3,4,5-tetrahydrodipicolinate + NADH + H(+). (2) (S)-2,3,4,5-tetrahydrodipicolinate + NADP(+) + H2O = (2S,4S)-4-hydroxy-2,3,4,5-tetrahydrodipicolinate + NADPH + H(+)
- DapD, Tetrahydrodipicolinate N-succinyltransferase (COG2171; EC 2.3.1.117): DD703_RS13030 (WP_015854302.1, 300 aa), DD703_RS14865 (WP_015854660.1, 274 aa)
  (S)-2,3,4,5-tetrahydrodipicolinate + succinyl-CoA + H2O = (S)-2-succinylamino-6-oxoheptanedioate + CoA
- AbgB, N-acetyldiaminopimelate deacetylase (COG1473; EC 3.5.1.47): DD703_RS01115 (WP_012763860.1, 385 aa), DD703_RS01315 (WP_051122229.1, 393 aa), DD703_RS02620 (WP_012764146.1, 441 aa), DD703_RS02625 (WP_012764147.1, 483 aa), DD703_RS06115 (WP_012764837.1, 386 aa), DD703_RS09050 (WP_012765425.1, 400 aa), DD703_RS13095 (WP_015854315.1, 367 aa), DD703_RS17190 (WP_015855114.1, 388 aa)
  N-acetyl-(2S,6S)-2,6-diaminopimelate + H2O = (2S,6S)-2,6-diaminopimelate + acetate
- DapF, Diaminopimelate epimerase (COG0253; EC 5.1.1.7): DD703_RS01175 (WP_012763872.1, 274 aa)
  (2S,6S)-2,6-diaminopimelate = meso-2,6-diaminopimelate
- LysA, Diaminopimelate decarboxylase (COG0019; EC 4.1.1.20): DD703_RS00560 (WP_012763755.1, 442 aa), DD703_RS03775 (WP_012764383.1, 420 aa), DD703_RS15620 (WP_015854804.1, 392 aa)
  meso-2,6-diaminopimelate + H(+) = L-lysine + CO2
- ARO8, 2-aminoadipate aminotransferase (COG1167; EC 2.6.1.39): DD703_RS00120 (WP_012763667.1, 494 aa), DD703_RS01930 (WP_012764022.1, 452 aa), DD703_RS08900 (WP_012765396.1, 501 aa), DD703_RS09160 (WP_012765446.1, 467 aa), DD703_RS12540 (WP_015854203.1, 473 aa), DD703_RS15265 (WP_015854736.1, 449 aa), DD703_RS18575 (WP_015855377.1, 479 aa), DD703_RS19340 (WP_015855512.1, 394 aa), DD703_RS19505 (WP_015855547.1, 467 aa)
  L-2-aminoadipate + 2-oxoglutarate = 2-oxoadipate + L-glutamate
- LysX, LysW-2-aminoadipate ligase (COG0189; EC 6.3.2.43): DD703_RS02780 (WP_012764175.1, 317 aa), DD703_RS11410 (WP_015853980.1, 300 aa)
  [amino-group carrier protein]-C-terminal-L-glutamate + L-2-aminoadipate + ATP = [amino-group carrier protein]-C-terminal-N-(1,4-dicarboxybutan-1-yl)-L-glutamine + ADP + phosphate + H(+)
Not found in this genome: Lys2b (COG3320), Saccharopine reductase (COG1748)
